Fatty Acid Metabolism in Kosmotoga arenicorallina S304
Subsystem of EMBL GEMs Kosmotoga arenicorallina S304, a genome-scale metabolic model of Kosmotoga arenicorallina S304. It holds 5 reactions.
The model file names no subsystems; reactions are grouped by the subsystem or pathway that their identifiers have in BiGG, VMH, KEGG or MetaCyc, so a group may be only a fragment of its pathway.

- ATP + 9 CoA + 7 FAD + 8 H2O + 8 NAD+ + Octadecenoate (n-C18:1) => 9 Acetyl-CoA + AMP + 7 FADH2 + 8 H+ + 8 NADH + Diphosphate in the cytosol. FAO10, no gene assigned.
- H2O + Phosphatidyl 1D myo inositol => 1,2-Diacyl-sn-glycerol (dihexadecanoyl, n-C16:0) + H+ + 1D-myo-Inositol 1-phosphate in the cytosol. PLCD, no gene assigned.
- H2O + Phosphatidylethanolamine (dihexadecanoyl, n-C16:0) => 2-Acyl-sn-glycero-3-phosphoethanolamine (n-C16:0) + H+ + Hexadecanoate (n-C16:0) in the cytosol. PLIPA1E160 (EC 3.1.1.32), no gene assigned.
- H2O + Phosphatidylethanolamine (dioctadecanoyl, n-C18:0) => 2-Acyl-sn-glycero-3-phosphoethanolamine (n-C18:0) + H+ + Octadecanoate (n-C18:0) in the cytosol. PLIPA1E180 (EC 3.1.1.32), no gene assigned.
- ATP + 9 CoA + 8 FAD + 8 H2O + 8 NAD+ + Octadecanoate (n-C18:0) => 9 Acetyl-CoA + AMP + 8 FADH2 + 8 H+ + 8 NADH + Diphosphate in the cytosol. Fatty acid oxidation (octadecanoate), no gene assigned.